1-deoxy-D-xylulose 5-phosphate biosynthesis in Chitinophaga niastensis

Class: Metabolic intermediate biosynthesis. Proteins placed by automatic annotation (unreviewed entries).

Sub-pathway: 1-deoxy-D-xylulose 5-phosphate from D-glyceraldehyde 3-phosphate and pyruvate
Step 1 of 1: 1-deoxy-D-xylulose-5-phosphate synthase (EC 2.2.1.7). Genes: dxs (CLV51_1011037, A0A2P8HU21)
  D-glyceraldehyde 3-phosphate + pyruvate + H(+) = 1-deoxy-D-xylulose 5-phosphate + CO2 [RHEA:12605]
